Furfural degradation - Natrinema versiforme
KEGG pathway nvr00365
Organism: Natrinema versiforme (Prokaryotes > Archaea > Methanobacteriota > Natrinema)
Projected from a reference pathway through KEGG orthologs, so not all of it need apply to this organism.
Class: Metabolism > Xenobiotics biodegradation and metabolism

Reactions:
  2-Furoate => 2-Furoyl-CoA. ATP + 2-Furoate + CoA <=> AMP + Diphosphate + 2-Furoyl-CoA (R02986, EC 6.2.1.31). Catalysed by 2-furoate---CoA ligase: FEJ81_19715, FEJ81_19735.
  2-Furoyl-CoA => S-(5-Hydroxy-2-furoyl)-CoA. 2-Furoyl-CoA + Acceptor + H2O <=> S-(5-Hydroxy-2-furoyl)-CoA + Reduced acceptor (R02987, EC 1.3.99.8). Catalysed by 2-furoyl-CoA dehydrogenase large subunit: FEJ81_19730.
